A KEGG organism pathway
Organism: Microtus oregoni (creeping vole) (Eukaryotes > Animals > Mammals > Rodents)
Genes are placed on KEGG's reference pathway by orthology. The organism may not use every step.

Reaction sequence 1
1. L-Glutamate => 4-Aminobutanoate. L-Glutamate <=> 4-Aminobutanoate + CO2 (R00261, EC 4.1.1.15). Catalysed by glutamate decarboxylase: Gad1 (121433227), Gad2 (121440739).
2. 4-Aminobutanoate <=> Succinate semialdehyde. 4-Aminobutanoate + 2-Oxoglutarate <=> Succinate semialdehyde + L-Glutamate (R01648, EC 2.6.1.19). Catalysed by 4-aminobutyrate aminotransferase / (S)-3-amino-2-methylpropionate transaminase: Abat (121463721).
3. Succinate semialdehyde => Succinate. Succinate semialdehyde + NAD+ + H2O <=> Succinate + NADH + H+ (R00713, EC 1.2.1.24). Catalysed by succinate-semialdehyde dehydrogenase: Aldh5a1 (121434003).

Reaction sequence 2 (genes listed for only part of it)
1. Acetyl-CoA <=> Acetoacetyl-CoA. 2 Acetyl-CoA <=> CoA + Acetoacetyl-CoA (R00238, EC 2.3.1.9). Catalysed by acetyl-CoA C-acetyltransferase: Acat1 (121438344), 121466390, 121466391.
2. Acetoacetyl-CoA + Acetyl-CoA => (S)-3-Hydroxy-3-methylglutaryl-CoA. (S)-3-Hydroxy-3-methylglutaryl-CoA + CoA <=> Acetyl-CoA + H2O + Acetoacetyl-CoA (R01978, EC 2.3.3.10). Catalysed by hydroxymethylglutaryl-CoA synthase: Hmgcs2 (121438052), Hmgcs1 (121444548).
3. (S)-3-Hydroxy-3-methylglutaryl-CoA => Acetoacetate + Acetyl-CoA. (S)-3-Hydroxy-3-methylglutaryl-CoA <=> Acetyl-CoA + Acetoacetate (R01360, EC 4.1.3.4). Catalysed by hydroxymethylglutaryl-CoA lyase: Hmgcl (121448896), Hmgcll1 (121465928).
4. Acetoacetate <=> (R)-3-Hydroxybutanoate. (R)-3-Hydroxybutanoate + NAD+ <=> Acetoacetate + NADH + H+ (R01361, EC 1.1.1.30). Catalysed by 3-hydroxybutyrate dehydrogenase: Bdh1 (121461809).
5. From the product of step 3: Acetoacetate => Acetone. Reaction R01366. No gene is listed for this step.

Further reactions
- Acetoacetate <=> Acetoacetyl-CoA. Succinyl-CoA + Acetoacetate <=> Succinate + Acetoacetyl-CoA (R00410, EC 2.8.3.5). Catalysed by 3-oxoacid CoA-transferase: Oxct1 (121432958), 121444552, 121448447, Oxct2 (121448779).
- Acetoacetate => Acetoacetyl-CoA. ATP + Acetoacetate + CoA <=> AMP + Diphosphate + Acetoacetyl-CoA (R01357, EC 6.2.1.16). Catalysed by acetoacetyl-CoA synthetase: Aacs (121446572).
- Butanoyl-CoA => Crotonoyl-CoA. Butanoyl-CoA + FAD <=> FADH2 + Crotonoyl-CoA (R01175, EC 1.3.8.1). Catalysed by butyryl-CoA dehydrogenase: Acads (121444654).
- Butanoic acid => Butanoyl-CoA. ATP + Butanoic acid + CoA <=> AMP + Diphosphate + Butanoyl-CoA (R01176, EC 6.2.1.2). Catalysed by medium-chain acyl-CoA synthetase: Acsm3 (121457516), Acsm5 (121457564), 121457585, Acsm4 (121457685); medium-chain acyl-CoA ligase / lipoate-activating enzyme: Acsm1 (121457640).
- Crotonoyl-CoA <=> (S)-3-Hydroxybutanoyl-CoA. (S)-3-Hydroxybutanoyl-CoA <=> Crotonoyl-CoA + H2O (R03026, EC 4.2.1.17). Catalysed by enoyl-CoA hydratase: Echs1 (121457562); enoyl-CoA hydratase / 3-hydroxyacyl-CoA dehydrogenase / 3,2-trans-enoyl-CoA isomerase: Ehhadh (121465101); enoyl-CoA hydratase / long-chain 3-hydroxyacyl-CoA dehydrogenase: 121439589, 121439637.
- (S)-3-Hydroxybutanoyl-CoA <=> Acetoacetyl-CoA. (S)-3-Hydroxybutanoyl-CoA + NAD+ <=> Acetoacetyl-CoA + NADH + H+ (R01975, EC 1.1.1.35). Catalysed by 3-hydroxyacyl-CoA dehydrogenase: Hadh (121450668); enoyl-CoA hydratase / 3-hydroxyacyl-CoA dehydrogenase / 3,2-trans-enoyl-CoA isomerase: Ehhadh.
- 2-Oxoglutarate => 2-Hydroxyglutarate. 2-Hydroxyglutarate + FAD <=> 2-Oxoglutarate + FADH2 (R03534, EC 1.1.99.2). Catalysed by 2-hydroxyglutarate dehydrogenase: L2hgdh (121452313).

The pathway described above: Butanoate metabolism - Microtus oregoni (creeping vole)
KEGG pathway morg00650
Class: Metabolism > Carbohydrate metabolism

Modules complete in this genome
- GABA (gamma-Aminobutyrate) shunt (M00027)
